Organism: Uria aalge. Proteins placed by automatic annotation (unreviewed entries).

Sub-pathway: (R)-mevalonate from acetyl-CoA
Step 2 of 3: hydroxymethylglutaryl-CoA synthase (EC 2.3.3.10). Genes: Hmgcs2 (URIAAL_R03595, A0A7L3TVZ5)
  acetoacetyl-CoA + acetyl-CoA + H2O = (3S)-3-hydroxy-3-methylglutaryl-CoA + CoA + H(+) [RHEA:10188]

Pathway: (R)-mevalonate biosynthesis (metabolic intermediate biosynthesis) in Uria aalge.
